Pathway: Ascorbate and aldarate metabolism - Penaeus chinensis (fleshy prawn)
KEGG pathway pchn00053
Organism: Penaeus chinensis (fleshy prawn) (Eukaryotes > Animals > other Arthropods > Crustaceans)
Projected from a reference pathway through KEGG orthologs, so not all of it need apply to this organism.
Class: Metabolism > Carbohydrate metabolism

[Ascorbate biosynthesis, animals, glucose-1P => ascorbate (module M00129, partly present)]
1) D-Glucose 1-phosphate => UDP-glucose. UTP + D-Glucose 1-phosphate <=> Diphosphate + UDP-glucose (R00289, EC 2.7.7.9). Catalysed by UTP--glucose-1-phosphate uridylyltransferase: 125027895, 125035160.
2) UDP-glucose => UDP-glucuronate. UDP-glucose + H2O + 2 NAD+ <=> UDP-glucuronate + 2 NADH + 2 H+ (R00286, EC 1.1.1.22). Catalysed by UDPglucose 6-dehydrogenase: sgl (125034962).
3) UDP-glucuronate <=> beta-D-Glucuronoside. UDP-glucuronate + ROH <=> UDP + beta-D-Glucuronoside (R01383, EC 2.4.1.17). Catalysed by glucuronosyltransferase: 125025905, 125025914, 125029824, 125031848, 125040736, 125040775, 125040776, 125040844, 125040916.
4) beta-D-Glucuronoside => D-Glucuronate. H2O + beta-D-Glucuronoside <=> D-Glucuronate + Alcohol (R01478, EC 3.2.1.31). Catalysed by beta-glucuronidase: 125027527, 125027730.
5) D-Glucuronate <=> L-Gulonate. L-Gulonate + NADP+ <=> D-Glucuronate + NADPH + H+ (R01481, EC 1.1.1.2). Catalysed by alcohol dehydrogenase (NADP+): 125032761, 125034013, 125034014, 125034542, 125034748.
6) L-Gulonate <=> L-Gulono-1,4-lactone. L-Gulono-1,4-lactone + H2O <=> L-Gulonate (R02933, EC 3.1.1.17). Catalysed by gluconolactonase: 125037079, 125037113, 125037144, 125047265.
7) L-Gulono-1,4-lactone => Ascorbate. Reaction R03184 then R00647 or R10053. No gene is listed for this step.

[UDP-GlcA biosynthesis, myo-inositol => GlcA => UDP-GlcA (module M00994, partly present)]
1) myo-Inositol => D-Glucuronate. myo-Inositol + Oxygen <=> D-Glucuronate + H2O (R01184, EC 1.13.99.1). Catalysed by inositol oxygenase: 125025824, 125025913.
2) D-Glucuronate <=> D-Glucuronate 1-phosphate. ATP + D-Glucuronate <=> ADP + D-Glucuronate 1-phosphate (R01476, EC 2.7.1.43). Catalysed by glucuronokinase: 125043317.
3) D-Glucuronate 1-phosphate => UDP-glucuronate. Reaction R01381. No gene is listed for this step.

[Further reactions]
UDP-glucuronate => D-Glucuronate. UDP-glucuronate + H2O <=> UDP + D-Glucuronate (R08615, EC 2.4.1.17). Catalysed by glucuronosyltransferase: 125025905, 125025914, 125029824, 125031848, 125040736, 125040775, 125040776, 125040844, 125040916.
D-Glucuronolactone <=> D-Glucarate. D-Glucuronolactone + NAD+ + 2 H2O <=> D-Glucarate + NADH + H+ (R02957, EC 1.2.1.3). Catalysed by aldehyde dehydrogenase (NAD+): Aldh (125029622), 125030608, 125045456; aldehyde dehydrogenase family 9 member A1: 125024670; aldehyde dehydrogenase family 7 member A1: Aldh7A1 (125041933).
2,5-Dioxopentanoate <=> 2-Oxoglutarate. 2,5-Dioxopentanoate + NADP+ + H2O <=> 2-Oxoglutarate + NADPH + H+ (R00264, EC 1.2.1.3). Catalysed by aldehyde dehydrogenase (NAD+): Aldh, 125030608, 125045456.
